Organism: Arabidopsis halleri
Source: AhalleriCyc enzyme list, placed on PMN pathways by enzyme name (computationally predicted pathway/genome database)

Steps:
1. GMP + H2O => guanosine + phosphate (EC 3.1.3.5)
   no enzyme is linked to this step in the database
2. H+ + H2O + guanosine => ammonium + xanthosine (EC 3.5.4.15)
   no enzyme is linked to this step in the database
3. xanthosine + H2O => D-ribofuranose + xanthine (EC 3.2.2.1)
   no enzyme is linked to this step in the database
4. xanthine + NAD+ + H2O <=> urate + NADH + H+ (EC 1.17.1.4)
   enzyme: xanthine:NAD+ oxidoreductase, encoded by Ah6G42030, Ah7G00700, Ah7G04100, Ah7G04080, Ah7G04090, Ah23U00150

Genes (6): Ah6G42030, Ah7G00700, Ah7G04100, Ah7G04080, Ah7G04090, Ah23U00150

The pathway described above is: guanosine nucleotides degradation I

Identifier: PWY-6607
Pathway class: Guanosine Nucleotide Degradation
Part of: superpathway of guanosine nucleotides degradation (plants)
Evidence in the reference record: computational

Summary (from the reference record of this pathway):
General Background The distinction between nucleoside degradation and salvage is not always straight forward. A general rule is that degradation pathways start with the nucleotide forms and convert them to simpler forms, eventually leading to complete mineralization, while salvage pathways start with either the nucleoside or the free base form, and convert those to the nucleotide forms. Nucleotide recycling is achieved by a combination of both types - a nucleotide is partially degraded via a degradation pathway, but the products are shuttled into a salvage pathway rather then towrds complete mineralization. About This Pathway In most plants, purine nucleotides are completely degraded to CO2 and ammonia via the ureides S-allantoin and allantoate. This degradation proceeds via the intermediates xanthine and urate. The initial step of GMP degradation in this pathway is the conversion of GMP to guanosine, which is degraded to xanthine via xanthosine. A different route from guanosine to xanthine is described in pathway guanosine nucleotides degradation II. Studies in tea leaves and cultured Catharanthus roseus cells showed that guanosine deaminase activity was much higher than that of guanine deaminase, indicating that degradation of GMP via the pathway depicted here is likely to be the major route in this plant. However, the guanosine deaminase enzymatic activity has not been reported from other sources. Regardless of the exact steps leading to its formation, xanthine is converted to urate by xanthine dehydrogenase [PMID 14726515], and the latter is converted to S-allantoin as described in urate degradation to allantoin.
